Chloroalkane and chloroalkene degradation - Streptomyces broussonetiae
KEGG pathway sbro00625
Organism: Streptomyces broussonetiae (Prokaryotes > Bacteria > Actinomycetota > Streptomyces)
Derived from the reference map by orthology, which does not show that the pathway is active here.
Only part of this genome's gene assignments is listed here.
Class: Metabolism > Xenobiotics biodegradation and metabolism

Reactions:
Chloroacetaldehyde => Chloroacetic acid. Chloroacetaldehyde + NAD+ + H2O <=> Chloroacetic acid + NADH + H+ (R05286, EC 1.2.1.3). Catalysed by aldehyde dehydrogenase (NAD+): GQF42_06015, GQF42_11265, GQF42_14605, GQF42_24630, GQF42_27110.
trans-3-Chloro-2-propene-1-ol => trans-3-Chloroallyl aldehyde. trans-3-Chloro-2-propene-1-ol + NAD+ <=> trans-3-Chloroallyl aldehyde + NADH + H+ (R05233, EC 1.1.1.1). Catalysed by S-(hydroxymethyl)glutathione dehydrogenase / alcohol dehydrogenase: GQF42_11260, GQF42_14510; alcohol dehydrogenase, propanol-preferring: GQF42_33955, GQF42_36045, GQF42_36955, GQF42_40340, GQF42_41360.
trans-3-Chloroallyl aldehyde => trans-3-Chloroacrylic acid. trans-3-Chloroallyl aldehyde + H2O <=> trans-3-Chloroacrylic acid + 2 H+ (R05237, EC 1.2.1.3). Catalysed by aldehyde dehydrogenase (NAD+): GQF42_06015, GQF42_11265, GQF42_14605, GQF42_24630, GQF42_27110.
cis-3-Chloro-2-propene-1-ol => cis-3-Chloroallyl aldehyde. cis-3-Chloro-2-propene-1-ol + NAD+ <=> cis-3-Chloroallyl aldehyde + NADH + H+ (R05234, EC 1.1.1.1). Catalysed by S-(hydroxymethyl)glutathione dehydrogenase / alcohol dehydrogenase: GQF42_11260, GQF42_14510; alcohol dehydrogenase, propanol-preferring: GQF42_33955, GQF42_36045, GQF42_36955, GQF42_40340, GQF42_41360.
cis-3-Chloroallyl aldehyde => cis-3-Chloroacrylic acid. cis-3-Chloroallyl aldehyde + H2O <=> cis-3-Chloroacrylic acid + 2 H+ (R05238, EC 1.2.1.3). Catalysed by aldehyde dehydrogenase (NAD+): GQF42_06015, GQF42_11265, GQF42_14605, GQF42_24630, GQF42_27110.
